# Lipid metabolism > fatty acid biosynthesis > fatty acid desaturation

Organism: Avicennia marina
Source: MapMan bin assignment (PLAZA 5.0)

Lipid metabolism > fatty acid biosynthesis > fatty acid desaturation > electron supply (15):
MSTRG.10752, MSTRG.17370, MSTRG.18002, MSTRG.18852, MSTRG.18853, MSTRG.19731, MSTRG.2301, MSTRG.24619, MSTRG.26206, MSTRG.26999, MSTRG.28281, MSTRG.40, MSTRG.6252, MSTRG.8536, MSTRG.8624

Lipid metabolism > fatty acid biosynthesis > fatty acid desaturation > delta-9 stearoyl-ACP desaturase (7):
MSTRG.14850, MSTRG.27414, MSTRG.4305, MSTRG.24186, MSTRG.342, MSTRG.9730, MSTRG.22035

Lipid metabolism > fatty acid biosynthesis > fatty acid desaturation > delta-12/delta-15 fatty acid desaturase (FAD2/3/6-8) (12):
- MSTRG.10687
- MSTRG.12489
- MSTRG.17880
- MSTRG.17881
- MSTRG.18396
- MSTRG.19904
- MSTRG.201
- MSTRG.21417
- MSTRG.26282
- MSTRG.5567
- MSTRG.6476
- MSTRG.8336

Lipid metabolism > fatty acid biosynthesis > fatty acid desaturation > trans-delta-3-hexadecenoic acid phosphatidylglycerol desaturase (FAD4) (1):
MSTRG.6909

Lipid metabolism > fatty acid biosynthesis > fatty acid desaturation > delta-7/delta-9 fatty acid desaturase (FAD5/ADS) (1):
MSTRG.11141

Identifier: 5.1.7
Parent bin: Lipid metabolism > fatty acid biosynthesis
Child terms with annotated genes: Lipid metabolism > fatty acid biosynthesis > fatty acid desaturation > electron supply (15); Lipid metabolism > fatty acid biosynthesis > fatty acid desaturation > delta-9 stearoyl-ACP desaturase (7); Lipid metabolism > fatty acid biosynthesis > fatty acid desaturation > delta-12/delta-15 fatty acid desaturase (FAD2/3/6-8) (12); Lipid metabolism > fatty acid biosynthesis > fatty acid desaturation > trans-delta-3-hexadecenoic acid phosphatidylglycerol desaturase (FAD4) (1); Lipid metabolism > fatty acid biosynthesis > fatty acid desaturation > delta-7/delta-9 fatty acid desaturase (FAD5/ADS) (1)
